Predicted complex PARM1-SPATA31D3-STEAP2-ZPLD1
Organism: Homo sapiens
Complex Portal accession: CPX-12629

Components:
1. SPATA31D3 (Spermatogenesis-associated protein 31D3, UniProt P0C874)
2. PARM1 (Prostate androgen-regulated mucin-like protein 1, UniProt Q6UWI2)
3. STEAP2 (Metalloreductase STEAP2, UniProt Q8NFT2)
4. ZPLD1 (Zona pellucida-like domain-containing protein 1, UniProt Q8TCW7)

hu.MAP: huMAP3_14019.1
Evidence: machine learning method evidence used in automatic assertion (ECO:0008004)